A KEGG organism pathway
Organism: Spirochaeta africana (Prokaryotes > Bacteria > Spirochaetota > Spirochaeta)
Projected from a reference pathway through KEGG orthologs, so not all of it need apply to this organism.

## Reactions
Ammonia => L-Glutamine. ATP + L-Glutamate + Ammonia <=> ADP + Orthophosphate + L-Glutamine (R00253, EC 6.3.1.2). Catalysed by glutamine synthetase: Spiaf_0307, Spiaf_1199.
L-Glutamate <=> Ammonia. L-Glutamate + NADP+ + H2O <=> 2-Oxoglutarate + Ammonia + NADPH + H+ (R00248, EC 1.4.1.13, 1.4.1.4). Catalysed by glutamate dehydrogenase (NADP+): Spiaf_2158; glutamate synthase (NADPH) large chain: Spiaf_1890; glutamate synthase (NADPH) small chain: Spiaf_1889, Spiaf_2825.
L-Glutamine => L-Glutamate. 2 L-Glutamate + NADP+ <=> L-Glutamine + 2-Oxoglutarate + NADPH + H+ (R00114, EC 1.4.1.13). Catalysed by glutamate synthase (NADPH) large chain: Spiaf_1890; glutamate synthase (NADPH) small chain: Spiaf_1889, Spiaf_2825.
CO2 => HCO3-. HCO3- + H+ <=> CO2 + H2O (R10092, EC 4.2.1.1). Catalysed by carbonic anhydrase: Spiaf_2068.
Hydroxylamine => Ammonia. Ammonia + NAD+ + H2O <=> Hydroxylamine + NADH + H+ (R00143, EC 1.7.99.1). Catalysed by hydroxylamine reductase: Spiaf_2281.

The pathway described above: Nitrogen metabolism - Spirochaeta africana
KEGG pathway sfc00910
Class: Metabolism > Energy metabolism
